TRNA-queuosine biosynthesis in Candidatus Thiomargarita nelsonii

Class: tRNA modification. Proteins placed by automatic annotation (unreviewed entries).

Member: preQ1 synthase (EC 1.7.1.13). Genes: queF (THIOM_000795, A0A0A6P2D9), queF (PN36_14755, A0A0A6P6Y3)
  7-aminomethyl-7-carbaguanine + 2 NADP(+) = 7-cyano-7-carbaguanine + 2 NADPH + 3 H(+) [RHEA:13409]
Member: tRNA-guanosine(34) preQ1 transglycosylase (EC 2.4.2.29). Genes: tgt (PN36_25370, A0A0A6P7K3), tgt (THIOM_000914, A0A176S5Y2)
  7-aminomethyl-7-carbaguanine + guanosine(34) in tRNA = 7-aminomethyl-7-carbaguanosine(34) in tRNA + guanine [RHEA:24104]
Member: S-adenosylmethionine:tRNA ribosyltransferase-isomerase (EC 2.4.99.17). Genes: queA (PN36_03565, A0A0A6RWC6)
  7-aminomethyl-7-carbaguanosine(34) in tRNA + S-adenosyl-L-methionine = epoxyqueuosine(34) in tRNA + adenine + L-methionine + 2 H(+) [RHEA:32155]
Member: epoxyqueuosine reductase (EC 1.17.99.6). Genes: queH (PN36_06970, A0A0A6RR65), THIOM_001179 (A0A176S501)
  epoxyqueuosine(34) in tRNA + AH2 = queuosine(34) in tRNA + A + H2O [RHEA:32159]
